A KEGG organism pathway
Organism: Salinicola sp. JS01 (Prokaryotes > Bacteria > other Gammaproteobacteria > Salinicola)
The steps and any description are KEGG's general ones. This genome's genes are matched to them by orthology.

Reactions:
  Acrylic acid => Propenoyl-CoA. Acetyl-CoA + Acrylic acid <=> Acetate + Propenoyl-CoA (R05509, EC 2.8.3.12). Catalysed by glutaconate CoA-transferase, subunit A: QO259_01840; glutaconate CoA-transferase, subunit B: QO259_01845.
  Acrylamide => Acrylic acid. Acrylic acid + Ammonia <=> Acrylamide + H2O (R05551, EC 3.5.1.4). Catalysed by amidase: QO259_16665.
  Phenylacetaldehyde => Phenylacetic acid. Phenylacetaldehyde + NAD+ + H2O <=> Phenylacetic acid + NADH + H+ (R02536, EC 1.2.1.39). Catalysed by phenylacetaldehyde dehydrogenase: QO259_17900.
  2-Phenylacetamide => Phenylacetic acid. 2-Phenylacetamide + H2O <=> Phenylacetic acid + Ammonia (R02540, EC 3.5.1.4). Catalysed by amidase: QO259_16665.

The pathway described above: Styrene degradation - Salinicola sp. JS01
KEGG pathway sajs00643
Class: Metabolism > Xenobiotics biodegradation and metabolism
